Cationic antimicrobial peptide (CAMP) resistance - Staphylococcus caprae
KEGG pathway scar01503
Organism: Staphylococcus caprae (Prokaryotes > Bacteria > Bacilli > Staphylococcus)
Genes are placed on KEGG's reference pathway by orthology. The organism may not use every step.
Class: Human Diseases > Drug resistance: antimicrobial

Interactions and regulation (reference wiring, genes placed by orthology):
  Polymyxin B (INN) activates DWB96_10935 [graS].
  DWB96_10935 [graS] activates DWB96_10940 [graR].
  DWB96_10940 [graR] induces expression of dltA, dltB, dltC, dltD, mprF, DWB96_10930 [vraF] and DWB96_10925 [vraG].
  dltD binds dltB.
  DWB96_01280 [aur] inhibits LL-37.
  DWB96_10925 [vraG] binds DWB96_10930 [vraF].
  dltC binds D-Alanine.

Genes:
  DWB96_06175: cell wall amidase [K01448; EC 3.5.1.28]
  DWB96_05755: serine protease [K04771; EC 3.4.21.107]
  DWB96_10935: sensor histidine kinase [K19077; EC 2.7.13.3]
  DWB96_10940: DNA-binding response regulator [K19078]
  dltA (DWB96_09920): D-alanine--poly(phosphoribitol) ligase subunit 1 [K03367; EC 6.1.1.13]
  dltB (DWB96_09915): D-alanyl-lipoteichoic acid biosynthesis protein DltB [K03739]
  dltC (DWB96_09910): D-alanine--poly(phosphoribitol) ligase subunit 2 [K14188; EC 6.1.1.13]
  dltD (DWB96_09905): D-alanyl-lipoteichoic acid biosynthesis protein DltD [K03740]
  mprF (DWB96_07580): bifunctional lysylphosphatidylglycerol flippase/synthetase MprF [K14205; EC 2.3.2.3]
  DWB96_10930: ABC transporter ATP-binding protein [K19079]
  DWB96_10925: ABC transporter permease [K19080]
  DWB96_01280: peptidase M4 family protein [K01401; EC 3.4.24.29]

Modules complete in this genome:
  Cationic antimicrobial peptide (CAMP) resistance, dltABCD operon (M00725)
  Cationic antimicrobial peptide (CAMP) resistance, lysyl-phosphatidylglycerol (L-PG) synthase MprF (M00726)
  Cationic antimicrobial peptide (CAMP) resistance, VraFG transporter (M00730)
